CDP-diacylglycerol biosynthesis in Roseovarius atlanticus

Class: Phospholipid metabolism. Proteins placed by automatic annotation (unreviewed entries).

Sub-pathway: CDP-diacylglycerol from sn-glycerol 3-phosphate
Step 1 of 3: glycerol-3-phosphate 1-O-acyltransferase (EC 2.3.1.15). Genes: XM53_10945 (A0A0T5NUI2)
  sn-glycerol 3-phosphate + an acyl-CoA = a 1-acyl-sn-glycero-3-phosphate + CoA [RHEA:15325]
Step 3 of 3: phosphatidate cytidylyltransferase (EC 2.7.7.41). Genes: XM53_00350 (A0A0T5NZB7)
  a 1,2-diacyl-sn-glycero-3-phosphate + CTP + H(+) = a CDP-1,2-diacyl-sn-glycerol + diphosphate [RHEA:16229]
